2487071.3 (emmamglass/ProbioticsAndWomensHealth): Chlorocyclohexane and chlorobenzene degradation
Organism: Epilithonimonas vandammei
6 reactions and 5 genes.
The model file names no subsystems; reactions are grouped by the subsystem or pathway that their identifiers have in BiGG, VMH, KEGG or MetaCyc, so a group may be only a fragment of its pathway.
Identifiers like fin:KQS_02750 are KEGG genes, often of other species, which seem to stand in for this genome's matching genes.

reaction | equation | compartment | EC | gene rule | PMID
rxn03599_c: Chloroacetic acid halidohydrolase | Chloroacetic acid + H2O <=> Cl- + Glycolate + H+ | cytosol | 3.8.1.2, 3.8.1.3 | fin:KQS_02750 or fgl:EM308_01090 | -
rxn38509_c: 4-carboxymethylenebut-2-en-4-olide lactonohydrolase | trans-4-Carboxymethylenebut-2-en-4-olide + H2O <=> Maleylacetate + H+ | cytosol | 3.1.1.45 | nfn:NFRAN_0591 or llu:AKJ09_01258 or thc:TCCBUS3UF1_17280 | -
rxn38059_c: 4-Carboxymethylenebut-2-en-4-olide lactonohydrolase | 4-Carboxymethylenebut-2-en-4-olide + H2O <=> H+ + Maleylacetate | cytosol | 3.1.1.45 | nfn:NFRAN_0591 or llu:AKJ09_01258 or thc:TCCBUS3UF1_17280 | -
rxn04650_c: 4-carboxymethylenebut-2-en-4-olide lactonohydrolase | 2,5-Dichloro-carboxymethylenebut-2-en-4-olide + H2O => 2,5-Dichloro-4-oxohex-2-enedioate + H+ | cytosol | 3.1.1.45 | nfn:NFRAN_0591 or llu:AKJ09_01258 or thc:TCCBUS3UF1_17280 | -
rxn15998_c: 2,3,5-trichlorodienelactone lactonohydrolase | 2,3,5-Trichlorodienelactone + H2O => 2,3,5-Trichloromaleylacetate + H+ | cytosol | 3.1.1.45 | nfn:NFRAN_0591 or llu:AKJ09_01258 or thc:TCCBUS3UF1_17280 | -
rxn03800_c: Protoanemonin lactonohydrolase | Protoanemonin + H2O <=> cis-Acetylacrylate + H+ | cytosol | 3.1.1.45 | nfn:NFRAN_0591 or llu:AKJ09_01258 or thc:TCCBUS3UF1_17280 | -

Genes: fin:KQS_02750, fgl:EM308_01090, nfn:NFRAN_0591, llu:AKJ09_01258, thc:TCCBUS3UF1_17280